# Cell cycle organisation > organellar DNA replication > DNA recombination > recombination mediator (Whirly)

Organism: Phyllostachys edulis
Source: MapMan bin assignment (PLAZA 5.0)

Genes assigned to this bin (6):
PH02Gene02108, PH02Gene49983, PH02Gene40411, PH02Gene37951, PH02Gene20249, PH02Gene46781

Identifier: 13.5.7.1
Parent bin: Cell cycle organisation > organellar DNA replication > DNA recombination
